Organism: Candidatus Cryosericum septentrionale. Proteins placed by automatic annotation (unreviewed entries).

Sub-pathway: S-adenosylmethioninamine from S-adenosyl-L-methionine
Step 1 of 1: adenosylmethionine decarboxylase (EC 4.1.1.50). Genes: speH (SMC1_00180, A0A398DPL9)
  S-adenosyl-L-methionine + H(+) = S-adenosyl 3-(methylsulfanyl)propylamine + CO2 [RHEA:15981]

Pathway: S-adenosylmethioninamine biosynthesis (amine and polyamine biosynthesis) in Candidatus Cryosericum septentrionale.
